Organism: Hysteromorpha triloba. Proteins placed by automatic annotation (unreviewed entries).

Member: cytochrome-c oxidase (EC 7.1.1.9). Genes: COI (C3U5E0), A0A2L0AQL9, CO1 (A0A345AHU1), COX1 (A0A6J3YMF9)
  4 Fe(II)-[cytochrome c] + O2 + 8 H(+)(in) = 4 Fe(III)-[cytochrome c] + 2 H2O + 4 H(+)(out) [RHEA:11436]

Pathway: oxidative phosphorylation (energy metabolism) in Hysteromorpha triloba.
